Malonyl-CoA biosynthesis in Marivivens niveibacter

Class: Lipid metabolism. Proteins placed by automatic annotation (unreviewed entries).

Sub-pathway: malonyl-CoA from acetyl-CoA
Step 1 of 1: biotin carboxylase (EC 6.3.4.14). Genes: BVC71_03540 (A0A251X1K5)
  N(6)-biotinyl-L-lysyl-[protein] + hydrogencarbonate + ATP = N(6)-carboxybiotinyl-L-lysyl-[protein] + ADP + phosphate + H(+) [RHEA:13501]
Step 1 of 1: acetyl-CoA carboxytransferase (EC 2.1.3.15). Genes: accD (BVC71_08530, A0A251X0F5), accA (BVC71_00915, A0A251X0M3)
  N(6)-carboxybiotinyl-L-lysyl-[protein] + acetyl-CoA = N(6)-biotinyl-L-lysyl-[protein] + malonyl-CoA [RHEA:54728]
